A KEGG organism pathway
Organism: Polynucleobacter ibericus (Prokaryotes > Bacteria > Betaproteobacteria > Polynucleobacter)
Derived from the reference map by orthology, which does not show that the pathway is active here.

[Reaction sequence 1]
(1) Acetyl-[acyl-carrier protein] + Malonyl-[acyl-carrier protein] => Acetoacetyl-[acp]. Acetyl-[acyl-carrier protein] + Malonyl-[acyl-carrier protein] <=> Acetoacetyl-[acp] + CO2 + Acyl-carrier protein (R04355, EC 2.3.1.179). Catalysed by 3-oxoacyl-[acyl-carrier-protein] synthase II: fabF (AOC20_02160).
(2) Acetoacetyl-[acp] <=> (3R)-3-Hydroxybutanoyl-[acyl-carrier protein]. (3R)-3-Hydroxybutanoyl-[acyl-carrier protein] + NADP+ <=> Acetoacetyl-[acp] + NADPH + H+ (R04533, EC 1.1.1.100). Catalysed by 3-oxoacyl-[acyl-carrier protein] reductase: fabG (AOC20_01145), fabG (AOC20_02150), AOC20_05220.
(3) (3R)-3-Hydroxybutanoyl-[acyl-carrier protein] <=> But-2-enoyl-[acyl-carrier protein]. (3R)-3-Hydroxybutanoyl-[acyl-carrier protein] <=> But-2-enoyl-[acyl-carrier protein] + H2O (R04428, EC 4.2.1.59). Catalysed by 3-hydroxyacyl-[acyl-carrier-protein] dehydratase: fabZ (AOC20_02675).
(4) But-2-enoyl-[acyl-carrier protein] <=> Butyryl-[acp]. Butyryl-[acp] + NAD+ <=> But-2-enoyl-[acyl-carrier protein] + NADH + H+ (R04429, EC 1.3.1.9). Catalysed by enoyl-[acyl-carrier protein] reductase I: AOC20_04270, fabI (AOC20_05985). Alternatively: Butyryl-[acp] + NADP+ <=> But-2-enoyl-[acyl-carrier protein] + NADPH + H+ (R04430, EC 1.3.1.10). Catalysed by enoyl-[acyl-carrier protein] reductase I: AOC20_04270, fabI.
(5) Butyryl-[acp] + Malonyl-[acyl-carrier protein] => 3-Oxohexanoyl-[acp]. Butyryl-[acp] + Malonyl-[acyl-carrier protein] <=> 3-Oxohexanoyl-[acp] + CO2 + Acyl-carrier protein (R04952, EC 2.3.1.179). Catalysed by 3-oxoacyl-[acyl-carrier-protein] synthase II: fabF.
(6) 3-Oxohexanoyl-[acp] <=> (3R)-3-Hydroxyhexanoyl-[acyl-carrier protein]. (3R)-3-Hydroxyhexanoyl-[acyl-carrier protein] + NADP+ <=> 3-Oxohexanoyl-[acp] + NADPH + H+ (R04953, EC 1.1.1.100). Catalysed by 3-oxoacyl-[acyl-carrier protein] reductase: fabG, AOC20_05220.
(7) (3R)-3-Hydroxyhexanoyl-[acyl-carrier protein] <=> trans-Hex-2-enoyl-[acp]. (3R)-3-Hydroxyhexanoyl-[acyl-carrier protein] <=> trans-Hex-2-enoyl-[acp] + H2O (R04954, EC 4.2.1.59). Catalysed by 3-hydroxyacyl-[acyl-carrier-protein] dehydratase: fabZ.
(8) trans-Hex-2-enoyl-[acp] <=> Hexanoyl-[acp]. Hexanoyl-[acp] + NAD+ <=> trans-Hex-2-enoyl-[acp] + NADH + H+ (R04955, EC 1.3.1.9). Catalysed by enoyl-[acyl-carrier protein] reductase I: AOC20_04270, fabI. Alternatively: Hexanoyl-[acp] + NADP+ <=> trans-Hex-2-enoyl-[acp] + NADPH + H+ (R04956, EC 1.3.1.10). Catalysed by enoyl-[acyl-carrier protein] reductase I: AOC20_04270, fabI.
(9) Hexanoyl-[acp] + Malonyl-[acyl-carrier protein] => 3-Oxooctanoyl-[acp]. Hexanoyl-[acp] + Malonyl-[acyl-carrier protein] <=> 3-Oxooctanoyl-[acp] + CO2 + Acyl-carrier protein (R04957, EC 2.3.1.179). Catalysed by 3-oxoacyl-[acyl-carrier-protein] synthase II: fabF.
(10) 3-Oxooctanoyl-[acp] <=> (3R)-3-Hydroxyoctanoyl-[acyl-carrier protein]. (3R)-3-Hydroxyoctanoyl-[acyl-carrier protein] + NADP+ <=> 3-Oxooctanoyl-[acp] + NADPH + H+ (R04536, EC 1.1.1.100). Catalysed by 3-oxoacyl-[acyl-carrier protein] reductase: fabG, AOC20_05220.
(11) (3R)-3-Hydroxyoctanoyl-[acyl-carrier protein] <=> trans-Oct-2-enoyl-[acp]. (3R)-3-Hydroxyoctanoyl-[acyl-carrier protein] <=> trans-Oct-2-enoyl-[acp] + H2O (R04537, EC 4.2.1.59). Catalysed by 3-hydroxyacyl-[acyl-carrier-protein] dehydratase: fabZ.
(12) trans-Oct-2-enoyl-[acp] <=> Octanoyl-[acp]. Octanoyl-[acp] + NAD+ <=> trans-Oct-2-enoyl-[acp] + NADH + H+ (R04958, EC 1.3.1.9). Catalysed by enoyl-[acyl-carrier protein] reductase I: AOC20_04270, fabI. Alternatively: Octanoyl-[acp] + NADP+ <=> trans-Oct-2-enoyl-[acp] + NADPH + H+ (R04959, EC 1.3.1.10). Catalysed by enoyl-[acyl-carrier protein] reductase I: AOC20_04270, fabI.
(13) Octanoyl-[acp] + Malonyl-[acyl-carrier protein] => 3-Oxodecanoyl-[acp]. Octanoyl-[acp] + Malonyl-[acyl-carrier protein] <=> 3-Oxodecanoyl-[acp] + CO2 + Acyl-carrier protein (R04960, EC 2.3.1.179). Catalysed by 3-oxoacyl-[acyl-carrier-protein] synthase II: fabF.
(14) 3-Oxodecanoyl-[acp] <=> (3R)-3-Hydroxydecanoyl-[acyl-carrier protein]. (3R)-3-Hydroxydecanoyl-[acyl-carrier protein] + NADP+ <=> 3-Oxodecanoyl-[acp] + NADPH (R04534, EC 1.1.1.100). Catalysed by 3-oxoacyl-[acyl-carrier protein] reductase: fabG, AOC20_05220.
(15) (3R)-3-Hydroxydecanoyl-[acyl-carrier protein] <=> trans-Dec-2-enoyl-[acp]. (3R)-3-Hydroxydecanoyl-[acyl-carrier protein] <=> trans-Dec-2-enoyl-[acp] + H2O (R04535, EC 4.2.1.59). Catalysed by 3-hydroxyacyl-[acyl-carrier-protein] dehydratase: fabZ.
(16) trans-Dec-2-enoyl-[acp] <=> Decanoyl-[acp]. Decanoyl-[acp] + NAD+ <=> trans-Dec-2-enoyl-[acp] + NADH + H+ (R04961, EC 1.3.1.9). Catalysed by enoyl-[acyl-carrier protein] reductase I: AOC20_04270, fabI. Alternatively: Decanoyl-[acp] + NADP+ <=> trans-Dec-2-enoyl-[acp] + NADPH + H+ (R04962, EC 1.3.1.10). Catalysed by enoyl-[acyl-carrier protein] reductase I: AOC20_04270, fabI.
(17) Decanoyl-[acp] + Malonyl-[acyl-carrier protein] => 3-Oxododecanoyl-[acp]. Decanoyl-[acp] + Malonyl-[acyl-carrier protein] <=> 3-Oxododecanoyl-[acp] + CO2 + Acyl-carrier protein (R04963, EC 2.3.1.179). Catalysed by 3-oxoacyl-[acyl-carrier-protein] synthase II: fabF.
(18) 3-Oxododecanoyl-[acp] <=> (3R)-3-Hydroxydodecanoyl-[acyl-carrier protein]. (3R)-3-Hydroxydodecanoyl-[acyl-carrier protein] + NADP+ <=> 3-Oxododecanoyl-[acp] + NADPH + H+ (R04964, EC 1.1.1.100). Catalysed by 3-oxoacyl-[acyl-carrier protein] reductase: fabG, AOC20_05220.
(19) (3R)-3-Hydroxydodecanoyl-[acyl-carrier protein] <=> trans-Dodec-2-enoyl-[acp]. (3R)-3-Hydroxydodecanoyl-[acyl-carrier protein] <=> trans-Dodec-2-enoyl-[acp] + H2O (R04965, EC 4.2.1.59). Catalysed by 3-hydroxyacyl-[acyl-carrier-protein] dehydratase: fabZ.
(20) trans-Dodec-2-enoyl-[acp] <=> Dodecanoyl-[acyl-carrier protein]. Dodecanoyl-[acyl-carrier protein] + NAD+ <=> trans-Dodec-2-enoyl-[acp] + NADH + H+ (R04724, EC 1.3.1.9). Catalysed by enoyl-[acyl-carrier protein] reductase I: AOC20_04270, fabI. Alternatively: Dodecanoyl-[acyl-carrier protein] + NADP+ <=> trans-Dodec-2-enoyl-[acp] + NADPH + H+ (R04725, EC 1.3.1.10). Catalysed by enoyl-[acyl-carrier protein] reductase I: AOC20_04270, fabI.
(21) Dodecanoyl-[acyl-carrier protein] + Malonyl-[acyl-carrier protein] => 3-Oxotetradecanoyl-[acp]. Dodecanoyl-[acyl-carrier protein] + Malonyl-[acyl-carrier protein] <=> 3-Oxotetradecanoyl-[acp] + CO2 + Acyl-carrier protein (R04726, EC 2.3.1.179). Catalysed by 3-oxoacyl-[acyl-carrier-protein] synthase II: fabF.
(22) 3-Oxotetradecanoyl-[acp] <=> (3R)-3-Hydroxytetradecanoyl-[acyl-carrier protein]. (3R)-3-Hydroxytetradecanoyl-[acyl-carrier protein] + NADP+ <=> 3-Oxotetradecanoyl-[acp] + NADPH + H+ (R04566, EC 1.1.1.100). Catalysed by 3-oxoacyl-[acyl-carrier protein] reductase: fabG, AOC20_05220.
(23) (3R)-3-Hydroxytetradecanoyl-[acyl-carrier protein] <=> trans-Tetradec-2-enoyl-[acp]. (3R)-3-Hydroxytetradecanoyl-[acyl-carrier protein] <=> trans-Tetradec-2-enoyl-[acp] + H2O (R04568, EC 4.2.1.59). Catalysed by 3-hydroxyacyl-[acyl-carrier-protein] dehydratase: fabZ.
(24) trans-Tetradec-2-enoyl-[acp] <=> Tetradecanoyl-[acp]. Tetradecanoyl-[acp] + NAD+ <=> trans-Tetradec-2-enoyl-[acp] + NADH + H+ (R04966, EC 1.3.1.9). Catalysed by enoyl-[acyl-carrier protein] reductase I: AOC20_04270, fabI. Alternatively: Tetradecanoyl-[acp] + NADP+ <=> trans-Tetradec-2-enoyl-[acp] + NADPH + H+ (R04967, EC 1.3.1.10). Catalysed by enoyl-[acyl-carrier protein] reductase I: AOC20_04270, fabI.
(25) Tetradecanoyl-[acp] + Malonyl-[acyl-carrier protein] => 3-Oxohexadecanoyl-[acp]. Tetradecanoyl-[acp] + Malonyl-[acyl-carrier protein] <=> 3-Oxohexadecanoyl-[acp] + CO2 + Acyl-carrier protein (R04968, EC 2.3.1.179). Catalysed by 3-oxoacyl-[acyl-carrier-protein] synthase II: fabF.
(26) 3-Oxohexadecanoyl-[acp] <=> (3R)-3-Hydroxypalmitoyl-[acyl-carrier protein]. (3R)-3-Hydroxypalmitoyl-[acyl-carrier protein] + NADP+ <=> 3-Oxohexadecanoyl-[acp] + NADPH + H+ (R04543, EC 1.1.1.100). Catalysed by 3-oxoacyl-[acyl-carrier protein] reductase: fabG, AOC20_05220.
(27) (3R)-3-Hydroxypalmitoyl-[acyl-carrier protein] <=> trans-Hexadec-2-enoyl-[acp]. (3R)-3-Hydroxypalmitoyl-[acyl-carrier protein] <=> trans-Hexadec-2-enoyl-[acp] + H2O (R04544, EC 4.2.1.59). Catalysed by 3-hydroxyacyl-[acyl-carrier-protein] dehydratase: fabZ.
(28) trans-Hexadec-2-enoyl-[acp] <=> Hexadecanoyl-[acp]. Hexadecanoyl-[acp] + NAD+ <=> trans-Hexadec-2-enoyl-[acp] + NADH + H+ (R04969, EC 1.3.1.9). Catalysed by enoyl-[acyl-carrier protein] reductase I: AOC20_04270, fabI. Alternatively: Hexadecanoyl-[acp] + NADP+ <=> trans-Hexadec-2-enoyl-[acp] + NADPH + H+ (R04970, EC 1.3.1.10). Catalysed by enoyl-[acyl-carrier protein] reductase I: AOC20_04270, fabI.

[Reaction sequence 2 (genes listed for only part of it)]
(1) Acetyl-CoA <=> Malonyl-CoA. ATP + Acetyl-CoA + HCO3- <=> ADP + Orthophosphate + Malonyl-CoA (R00742, EC 6.4.1.2). Catalysed by acetyl-CoA carboxylase, biotin carboxylase subunit: accC (AOC20_01120); acetyl-CoA carboxylase carboxyl transferase subunit alpha: AOC20_04195; acetyl-CoA carboxylase carboxyl transferase subunit beta: AOC20_03780; acetyl-CoA carboxylase biotin carboxyl carrier protein: AOC20_01125.
(2) Malonyl-CoA => Malonyl-[acyl-carrier protein]. Malonyl-CoA + Acyl-carrier protein <=> CoA + Malonyl-[acyl-carrier protein] (R01626, EC 2.3.1.39). Catalysed by [acyl-carrier-protein] S-malonyltransferase: fabD (AOC20_02145).
(3) From the substrate of step 1: Acetyl-CoA => Acetyl-[acyl-carrier protein]. Reaction R01624. No gene is listed for this step.
(4) Acetyl-[acyl-carrier protein] + Malonyl-[acyl-carrier protein] => Acetoacetyl-[acp]. Reaction R04355 (fabF), as in step 1 of reaction sequence 1.
Alternative to steps 3-4: Acetyl-CoA + Malonyl-[acyl-carrier protein] => Acetoacetyl-[acp]. Acetyl-CoA + Malonyl-[acyl-carrier protein] <=> Acetoacetyl-[acp] + CoA + CO2 (R10707, EC 2.3.1.180). Catalysed by 3-oxoacyl-[acyl-carrier-protein] synthase III: AOC20_02140.

[Further reactions]
Hexadecanoic acid => Palmitoyl-CoA. ATP + Hexadecanoic acid + CoA <=> AMP + Palmitoyl-CoA + Diphosphate (R01280, EC 6.2.1.3). Catalysed by long-chain-fatty-acid---CoA ligase: AOC20_04375.
Acyl-[acyl-carrier protein] + Malonyl-[acyl-carrier protein] => 3-Oxoacyl-[acyl-carrier protein]. Acyl-[acyl-carrier protein] + Malonyl-[acyl-carrier protein] <=> 3-Oxoacyl-[acyl-carrier protein] + CO2 + Acyl-carrier protein (R02768, EC 2.3.1.179). Catalysed by 3-oxoacyl-[acyl-carrier-protein] synthase II: fabF.
3-Oxoacyl-[acyl-carrier protein] <=> (3R)-3-Hydroxyacyl-[acyl-carrier protein]. (3R)-3-Hydroxyacyl-[acyl-carrier protein] + NADP+ <=> 3-Oxoacyl-[acyl-carrier protein] + NADPH + H+ (R02767, EC 1.1.1.100). Catalysed by 3-oxoacyl-[acyl-carrier protein] reductase: fabG, AOC20_05220.
(3R)-3-Hydroxyacyl-[acyl-carrier protein] <=> trans-2,3-Dehydroacyl-[acyl-carrier protein]. (3R)-3-Hydroxyacyl-[acyl-carrier protein] <=> trans-2,3-Dehydroacyl-[acyl-carrier protein] + H2O (R10208, EC 4.2.1.59). Catalysed by 3-hydroxyacyl-[acyl-carrier-protein] dehydratase: fabZ.
trans-2,3-Dehydroacyl-[acyl-carrier protein] <=> Acyl-[acyl-carrier protein]. Acyl-[acyl-carrier protein] + NAD+ <=> trans-2,3-Dehydroacyl-[acyl-carrier protein] + NADH + H+ (R01403, EC 1.3.1.9). Catalysed by enoyl-[acyl-carrier protein] reductase I: AOC20_04270, fabI.
trans-2,3-Dehydroacyl-[acyl-carrier protein] <=> Acyl-[acyl-carrier protein]. Acyl-[acyl-carrier protein] + NADP+ <=> trans-2,3-Dehydroacyl-[acyl-carrier protein] + NADPH + H+ (R01404, EC 1.3.1.10). Catalysed by enoyl-[acyl-carrier protein] reductase I: AOC20_04270, fabI.
Hexadecanoyl-[acp] + Malonyl-[acyl-carrier protein] => 3-Oxostearoyl-[acp]. Hexadecanoyl-[acp] + Malonyl-[acyl-carrier protein] <=> 3-Oxostearoyl-[acp] + Acyl-carrier protein + CO2 (R07762, EC 2.3.1.179). Catalysed by 3-oxoacyl-[acyl-carrier-protein] synthase II: fabF.
3-Oxostearoyl-[acp] <=> (3R)-3-Hydroxyoctadecanoyl-[acyl-carrier protein]. 3-Oxostearoyl-[acp] + NADPH + H+ <=> (3R)-3-Hydroxyoctadecanoyl-[acyl-carrier protein] + NADP+ (R07763, EC 1.1.1.100). Catalysed by 3-oxoacyl-[acyl-carrier protein] reductase: fabG, AOC20_05220.
(3R)-3-Hydroxyoctadecanoyl-[acyl-carrier protein] <=> (2E)-Octadecenoyl-[acp]. (3R)-3-Hydroxyoctadecanoyl-[acyl-carrier protein] <=> (2E)-Octadecenoyl-[acp] + H2O (R07764, EC 2.3.1.-, 4.2.1.-). Catalysed by 3-hydroxyacyl-[acyl-carrier-protein] dehydratase: fabZ.
(2E)-Octadecenoyl-[acp] <=> Octadecanoyl-[acyl-carrier protein]. (2E)-Octadecenoyl-[acp] + NADH + H+ <=> Octadecanoyl-[acyl-carrier protein] + NAD+ (R07765, EC 1.3.1.9). Catalysed by enoyl-[acyl-carrier protein] reductase I: AOC20_04270, fabI.
Long-chain fatty acid => Long-chain acyl-CoA. ATP + Long-chain fatty acid + CoA <=> AMP + Diphosphate + Long-chain acyl-CoA (R00390, EC 6.2.1.3). Catalysed by long-chain-fatty-acid---CoA ligase: AOC20_04375.

[Other genes on the map]
acpP (AOC20_02155): acyl carrier protein [K02078]

This pathway is Fatty acid biosynthesis - Polynucleobacter ibericus.
KEGG pathway piu00061
Class: Metabolism > Lipid metabolism

[Modules complete in this genome]
beta-Oxidation, acyl-CoA synthesis (M00086)
Fatty acid biosynthesis, initiation (M00082)
Fatty acid biosynthesis, elongation (M00083)
